MapMan bin: Carbohydrate metabolism > nucleotide sugar biosynthesis > UDP-N-acetylglucosamine biosynthesis > de novo biosynthesis > N-acetylglucosamine-phosphate mutase
Species: Glycine max
Database: MapMan bin assignment (PLAZA 5.0)
Identifier: 3.13.9.1.3
Parent bin: Carbohydrate metabolism > nucleotide sugar biosynthesis > UDP-N-acetylglucosamine biosynthesis > de novo biosynthesis

Genes assigned to this bin (4):
Glyma.01G201400, Glyma.16G093333, LOC100804530, LOC100806886
